A KEGG organism pathway
Organism: Billgrantia diversa (Prokaryotes > Bacteria > other Gammaproteobacteria > Billgrantia)
Genes are placed on KEGG's reference pathway by orthology. The organism may not use every step.

## Reaction sequence 1
1. Catechol => cis,cis-Muconate. Catechol + Oxygen <=> cis,cis-Muconate (R00817, EC 1.13.11.1). Catalysed by catechol 1,2-dioxygenase: catA (HNO52_18725).
2. cis,cis-Muconate <=> (S)-5-Oxo-2,5-dihydrofuran-2-acetate (R06989, EC 5.5.1.1). Catalysed by muconate cycloisomerase: HNO52_18735.
3. (S)-5-Oxo-2,5-dihydrofuran-2-acetate <=> 2-Oxo-2,3-dihydrofuran-5-acetate (R06990, EC 5.3.3.4). Catalysed by muconolactone D-isomerase: catC (HNO52_18730).
4. 2-Oxo-2,3-dihydrofuran-5-acetate => 3-Oxoadipate. 2-Oxo-2,3-dihydrofuran-5-acetate + H2O <=> 3-Oxoadipate (R02991, EC 3.1.1.24). Catalysed by 3-oxoadipate enol-lactonase / 4-carboxymuconolactone decarboxylase: HNO52_18980.

## Further reactions
* 4-Hydroxy-2-oxopentanoate => Acetaldehyde + Pyruvate. Acetaldehyde + Pyruvate <=> 4-Hydroxy-2-oxopentanoate (R00750, EC 4.1.3.39). Catalysed by 4-hydroxy 2-oxovalerate aldolase: dmpG (HNO52_11080).
* Acetaldehyde <=> Acetyl-CoA. Acetaldehyde + CoA + NAD+ <=> Acetyl-CoA + NADH + H+ (R00228, EC 1.2.1.10). Catalysed by acetaldehyde dehydrogenase: HNO52_11075.
* 2-Hydroxymuconate <=> gamma-Oxalocrotonate (R03966, EC 5.3.2.6). Catalysed by 4-oxalocrotonate tautomerase: HNO52_03365.
* Benzene-1,2,4-triol => 3-Hydroxy-cis,cis-muconate. Benzene-1,2,4-triol + Oxygen <=> 3-Hydroxy-cis,cis-muconate (R04061, EC 1.13.11.37). Catalysed by hydroxyquinol 1,2-dioxygenase: HNO52_19080.
* 2-Maleylacetate => 3-Oxoadipate. 3-Oxoadipate + NAD+ <=> 2-Maleylacetate + NADH + H+ (R02988, EC 1.3.1.32). Catalysed by maleylacetate reductase: HNO52_19095.
* 3-Oxoadipyl-CoA => Succinyl-CoA + Acetyl-CoA. Succinyl-CoA + Acetyl-CoA <=> CoA + 3-Oxoadipyl-CoA (R00829, EC 2.3.1.16, 2.3.1.174). Catalysed by acetyl-CoA acyltransferase: HNO52_07410, fadA (HNO52_14145); 3-oxoadipyl-CoA thiolase: pcaF (HNO52_18985).
* 3-Oxoadipate => Succinyl-CoA. 3-Oxoadipate + Acetyl-CoA <=> Acetoacetate + Succinyl-CoA (R13360, EC 2.3.1.318). Catalysed by 3-oxoadipate:acetyl-CoA acetyltransferase: HNO52_19000.
* 2-Maleylacetate => 3-Oxoadipate. 3-Oxoadipate + NADP+ <=> 2-Maleylacetate + NADPH + H+ (R02989, EC 1.3.1.32). Catalysed by maleylacetate reductase: HNO52_19095.
* 3,4-Dihydroxybenzoate => 3-Carboxy-cis,cis-muconate. 3,4-Dihydroxybenzoate + Oxygen <=> 3-Carboxy-cis,cis-muconate (R01631, EC 1.13.11.3). Catalysed by protocatechuate 3,4-dioxygenase, alpha subunit: pcaG (HNO52_18950); protocatechuate 3,4-dioxygenase, beta subunit: pcaH (HNO52_18955).
* 3-Carboxy-cis,cis-muconate => 2-Carboxy-2,5-dihydro-5-oxofuran-2-acetate. 2-Carboxy-2,5-dihydro-5-oxofuran-2-acetate <=> 3-Carboxy-cis,cis-muconate (R03307, EC 5.5.1.2). Catalysed by 3-carboxy-cis,cis-muconate cycloisomerase: HNO52_19005.
* 2-Carboxy-2,5-dihydro-5-oxofuran-2-acetate <=> 2-Oxo-2,3-dihydrofuran-5-acetate. 2-Carboxy-2,5-dihydro-5-oxofuran-2-acetate <=> 2-Oxo-2,3-dihydrofuran-5-acetate + CO2 (R03470, EC 4.1.1.44). Catalysed by 3-oxoadipate enol-lactonase / 4-carboxymuconolactone decarboxylase: HNO52_18980.
* 4-Hydroxybenzoate <=> 3,4-Dihydroxybenzoate. 4-Hydroxybenzoate + Oxygen + NADPH + H+ <=> 3,4-Dihydroxybenzoate + NADP+ + H2O (R01298, EC 1.14.13.2). Catalysed by p-hydroxybenzoate 3-monooxygenase: pobA (HNO52_18780).
* 4-Hydroxybenzoyl-CoA => 4-Hydroxybenzoate. 4-Hydroxybenzoyl-CoA + H2O <=> 4-Hydroxybenzoate + CoA (R01301, EC 3.1.2.23). Catalysed by 4-hydroxybenzoyl-CoA thioesterase: ybgC (HNO52_10525), HNO52_12250, HNO52_15085.
* 3-Hydroxypimeloyl-CoA => 3-Oxopimeloyl-CoA. 3-Hydroxypimeloyl-CoA + NAD+ <=> 3-Oxopimeloyl-CoA + NADH + H+ (R05305, EC 1.1.1.35). Catalysed by 3-hydroxyacyl-CoA dehydrogenase / enoyl-CoA hydratase / 3-hydroxybutyryl-CoA epimerase / enoyl-CoA isomerase: fadB (HNO52_14150); 3-hydroxyacyl-CoA dehydrogenase: HNO52_10060.
* 3-Oxopimeloyl-CoA => Glutaryl-CoA. 3-Oxopimeloyl-CoA + CoA <=> Glutaryl-CoA + Acetyl-CoA (R05586, EC 2.3.1.16). Catalysed by acetyl-CoA acyltransferase: HNO52_07410, fadA.
* Glutaryl-CoA => Crotonoyl-CoA. Glutaryl-CoA + Electron-transferring flavoprotein <=> Crotonoyl-CoA + Reduced electron-transferring flavoprotein + CO2 (R02488, EC 1.3.8.6). Catalysed by glutaryl-CoA dehydrogenase: HNO52_09400.
* Crotonoyl-CoA => (S)-3-Hydroxybutanoyl-CoA. (S)-3-Hydroxybutanoyl-CoA <=> Crotonoyl-CoA + H2O (R03026, EC 4.2.1.17). Catalysed by enoyl-CoA hydratase: HNO52_03755; 3-hydroxyacyl-CoA dehydrogenase / enoyl-CoA hydratase / 3-hydroxybutyryl-CoA epimerase / enoyl-CoA isomerase: fadB.
* (S)-3-Hydroxybutanoyl-CoA => Acetoacetyl-CoA. (S)-3-Hydroxybutanoyl-CoA + NADP+ <=> Acetoacetyl-CoA + NADPH + H+ (R01976, EC 1.1.1.157). Catalysed by 3-hydroxybutyryl-CoA dehydrogenase: HNO52_03730, HNO52_06295, HNO52_10015.
* Acetoacetyl-CoA => Acetyl-CoA. 2 Acetyl-CoA <=> CoA + Acetoacetyl-CoA (R00238, EC 2.3.1.16, 2.3.1.9). Catalysed by acetyl-CoA C-acetyltransferase: bktB (HNO52_01275), HNO52_07600, HNO52_07630, HNO52_19575; acetyl-CoA acyltransferase: HNO52_07410, fadA.
* Glutaconyl-1-CoA => Crotonoyl-CoA. Glutaconyl-1-CoA <=> Crotonoyl-CoA + CO2 (R03028, EC 1.3.8.6, 7.2.4.5). Catalysed by carboxybiotin decarboxylase: HNO52_02935.
* Benzoate => (1R,6S)-1,6-Dihydroxycyclohexa-2,4-diene-1-carboxylate. Benzoate + NADH + H+ + Oxygen <=> (1R,6S)-1,6-Dihydroxycyclohexa-2,4-diene-1-carboxylate + NAD+ (R05621, EC 1.14.12.10). Catalysed by benzoate/toluate 1,2-dioxygenase subunit alpha: HNO52_18720; benzoate/toluate 1,2-dioxygenase subunit beta: benB (HNO52_18715); benzoate/toluate 1,2-dioxygenase reductase component: HNO52_18710.
* (1R,6S)-1,6-Dihydroxycyclohexa-2,4-diene-1-carboxylate => Catechol. (1R,6S)-1,6-Dihydroxycyclohexa-2,4-diene-1-carboxylate + NAD+ <=> Catechol + NADH + CO2 + H+ (R00813, EC 1.3.1.25). Catalysed by dihydroxycyclohexadiene carboxylate dehydrogenase: HNO52_18705.
* Benzoate => (1R,6S)-1,6-Dihydroxycyclohexa-2,4-diene-1-carboxylate. Benzoate + NADPH + H+ + Oxygen <=> (1R,6S)-1,6-Dihydroxycyclohexa-2,4-diene-1-carboxylate + NADP+ (R05622, EC 1.14.12.10). Catalysed by benzoate/toluate 1,2-dioxygenase subunit alpha: HNO52_18720; benzoate/toluate 1,2-dioxygenase subunit beta: benB; benzoate/toluate 1,2-dioxygenase reductase component: HNO52_18710.

## Other genes on the map
* HNO52_00930
* HNO52_05220: 3-hydroxybenzoate 4-monooxygenase [K03380; EC 1.14.13.7]

Name of this pathway: Benzoate degradation - Billgrantia diversa
KEGG pathway hamc00362
Class: Metabolism > Xenobiotics biodegradation and metabolism

## Modules complete in this genome
* Benzoate degradation, benzoate => catechol / methylbenzoate => methylcatechol (M00551)
* Catechol ortho-cleavage, catechol => 3-oxoadipate (M00568)
